Heme O biosynthesis in Natronococcus occultus SP4

Class: Porphyrin-containing compound metabolism. Proteins placed by automatic annotation (unreviewed entries).

Sub-pathway: heme O from protoheme
Step 1 of 1: heme o synthase (EC 2.5.1.141). Genes: ctaB (Natoc_0965, L0JYA4)
  heme b + (2E,6E)-farnesyl diphosphate + H2O = Fe(II)-heme o + diphosphate [RHEA:28070]
